# Lipid metabolism > sphingolipid biosynthesis > sphingobase hydroxylase (SBH)

Organism: Magnolia biondii
Source: MapMan bin assignment (PLAZA 5.0)

Genes assigned to this bin (4):
MBI02_g14427_MAGBIO MBI02_g18930_MAGBIO MBI02_g23686_MAGBIO MBI02_g39065_MAGBIO

Identifier: 5.4.4
Parent bin: Lipid metabolism > sphingolipid biosynthesis
